Organism: Sus scrofa
Source: Rat Genome Database Pathway Ontology annotations
Evidence codes: ISO sequence orthology

Genes annotated directly: ISO from SMPDB (11):
- PRKACB (protein kinase cAMP-activated catalytic subunit beta)
- PPP1CA (protein phosphatase 1 catalytic subunit alpha)
- GNG12 (G protein subunit gamma 12)
- HTR4 (5-hydroxytryptamine receptor 4)
- HTR7 (5-hydroxytryptamine receptor 7)
- ESR1 (estrogen receptor 1)
- ADCY2 (adenylate cyclase 2)
- CREB1 (cAMP responsive element binding protein 1)
- GNAS (GNAS complex locus)
- HTR6 (5-hydroxytryptamine receptor 6)
- GNB1 (G protein subunit beta 1)

Pathway: serotonin signaling pathway via receptors engaging G alphas protein family
Serotonin signaling via receptor family 4, 6, and 7 engages G alphas protein family resulting in activation of adenylyl cyclases and increased concentration of cAMP. There are seven receptor subtypes in family 4 and only one in families 6 and 7.
Identifier: PW:0001091
Parent terms: is a serotonin signaling pathway
